# Cellular respiration > oxidative phosphorylation > NADH dehydrogenase complex > module P (proton translocation) > component ND6/NQO10

Organism: Solanum lycopersicum
Source: MapMan bin assignment (PLAZA 5.0)

Genes assigned to this bin (1):
- nad6 (NADH dehydrogenase subunit 6)

Identifier: 2.4.1.3.7
Parent bin: Cellular respiration > oxidative phosphorylation > NADH dehydrogenase complex > module P (proton translocation)
